AGORA2 Bacteroides xylanisolvens ERR2221139: Pentose phosphate pathway
Organism: Bacteroides xylanisolvens ERR2221139
20 reactions and 21 genes.

1. Deoxyribokinase, EC 2.7.1.15
   ATP + 2-deoxy-D-ribose -> 2-deoxy-D-ribose 5-phosphate(2-) + ADP + proton  (cytosol)
   Genes: ERR2221139.contigs.RAST.CDS.3429 or ERR2221139.contigs.RAST.CDS.3448
   Rhea 30874; KEGG R02750; MetaNetX MNXR97781

2. 2-Deoxy-D-ribose-5-phosphate acetaldehyde-lyase, EC 4.1.2.4
   2-deoxy-D-ribose 5-phosphate(2-) <-> Acetaldehyde + Glyceraldehyde 3-phosphate  (cytosol)
   Genes: ERR2221139.contigs.RAST.CDS.2990
   MetaNetX MNXR50871

3. 2-dehydro-3-deoxy-D-gluconate-6-phosphate, EC 4.1.2.14
   2-Dehydro-3-deoxy-D-gluconate 6-phosphate <-> Glyceraldehyde 3-phosphate + Pyruvate  (cytosol)
   Genes: ERR2221139.contigs.RAST.CDS.4469 and ERR2221139.contigs.RAST.CDS.4469
   MetaNetX MNXR55318

4. Transaldolase, EC 2.2.1.2
   Glyceraldehyde 3-phosphate + Sedoheptulose 7-phosphate <-> D-Erythrose 4-phosphate + D-Fructose 6-phosphate  (cytosol)
   Genes: ERR2221139.contigs.RAST.CDS.277
   KEGG R01827; MetaNetX MNXR104715

5. Sedoheptulose 1,7-bisphosphate D-glyceraldehyde-3-phosphate-lyase, EC 4.1.2.13
   Sedoheptulose 1,7-bisphosphate <-> Dihydroxyacetone phosphate + D-Erythrose 4-phosphate  (cytosol)
   Genes: ERR2221139.contigs.RAST.CDS.708 or ERR2221139.contigs.RAST.CDS.276
   MetaNetX MNXR2186

6. Transketolase, EC 2.2.1.1
   D-Erythrose 4-phosphate + D-xylulose 5-phosphate(2-) <-> D-Fructose 6-phosphate + Glyceraldehyde 3-phosphate  (cytosol)
   Genes: ERR2221139.contigs.RAST.CDS.250 or ERR2221139.contigs.RAST.CDS.4627 or ERR2221139.contigs.RAST.CDS.4626
   KEGG R01830; MetaNetX MNXR104869

7. Transketolase, EC 2.2.1.1
   alpha-D-Ribose 5-phosphate + D-xylulose 5-phosphate(2-) <-> Glyceraldehyde 3-phosphate + Sedoheptulose 7-phosphate  (cytosol)
   Genes: ERR2221139.contigs.RAST.CDS.250 or ERR2221139.contigs.RAST.CDS.4627 or ERR2221139.contigs.RAST.CDS.4626
   MetaNetX MNXR104868

8. ATPSedoheptulose 7-phosphate 1-phosphotransferase, EC 2.7.1.11
   ATP + Sedoheptulose 7-phosphate -> ADP + proton + Sedoheptulose 1,7-bisphosphate  (cytosol)
   Genes: ERR2221139.contigs.RAST.CDS.3120 or ERR2221139.contigs.RAST.CDS.4016
   MetaNetX MNXR4174

9. beta-D-Glucose-6-phosphateNADP+ 1-oxoreductase, EC 1.1.1.49
   beta-D-glucose 6-phosphate + Nicotinamide adenine dinucleotide phosphate <-> 6-phospho-D-glucono-1,5-lactone + proton + Nicotinamide adenine dinucleotide phosphate - reduced  (cytosol)
   Genes: ERR2221139.contigs.RAST.CDS.1348
   MetaNetX MNXR2456

10. 6-Phosphogluconolactonase, EC 3.1.1.31
   6-phospho-D-glucono-1,5-lactone + Water -> 6-Phospho-D-gluconate + proton  (cytosol)
   Genes: ERR2221139.contigs.RAST.CDS.1349
   Rhea 12559; KEGG R02035; MetaNetX MNXR102539

11. Phosphogluconate Dehydrogenase, EC 1.1.1.351, 1.1.1.44
   6-Phospho-D-gluconate + Nicotinamide adenine dinucleotide phosphate -> Carbon dioxide + Nicotinamide adenine dinucleotide phosphate - reduced + D-ribulose 5-phosphate(2-)  (cytosol)
   Genes: ERR2221139.contigs.RAST.CDS.3798
   Rhea 10119; KEGG R01528; MetaNetX MNXR100389

12. Ribulose 5-Phosphate 3-Epimerase, EC 5.1.3.1
   D-ribulose 5-phosphate(2-) <-> D-xylulose 5-phosphate(2-)  (cytosol)
   Genes: ERR2221139.contigs.RAST.CDS.4324
   KEGG R01529; MetaNetX MNXR104083

13. Ribose-5-Phosphate Isomerase, EC 5.3.1.6
   alpha-D-Ribose 5-phosphate <-> D-ribulose 5-phosphate(2-)  (cytosol)
   Genes: ERR2221139.contigs.RAST.CDS.4049 or ERR2221139.contigs.RAST.CDS.249
   MetaNetX MNXR104084

14. phosphogluconate dehydrogenase, NAD-dependent
   6-Phospho-D-gluconate + Nicotinamide adenine dinucleotide -> Carbon dioxide + Nicotinamide adenine dinucleotide - reduced + D-ribulose 5-phosphate(2-)  (cytosol)
   Genes: ERR2221139.contigs.RAST.CDS.3798
   MetaNetX MNXR22552

15. glucose 6-phosphate dehydrogenase
   D-Glucose 6-phosphate + Nicotinamide adenine dinucleotide phosphate -> 6-phospho-D-glucono-1,5-lactone + proton + Nicotinamide adenine dinucleotide phosphate - reduced  (cytosol)
   Genes: ERR2221139.contigs.RAST.CDS.1348

16. Ribokinase, EC 2.7.1.15
   ATP + D-ribose -> ADP + proton + alpha-D-Ribose 5-phosphate  (cytosol)
   Genes: ERR2221139.contigs.RAST.CDS.3429 or ERR2221139.contigs.RAST.CDS.3448
   MetaNetX MNXR103431

17. Phosphoribosylpyrophosphate Synthetase, EC 2.7.6.1
   ATP + alpha-D-Ribose 5-phosphate <-> AMP + proton + 5-Phospho-alpha-D-ribose 1-diphosphate  (cytosol)
   Genes: ERR2221139.contigs.RAST.CDS.3491
   MetaNetX MNXR103215

18. D-Ribulokinase, EC 2.7.1.47
   ATP + D-ribulose -> ADP + proton + D-ribulose 5-phosphate(2-)  (cytosol)
   Genes: ERR2221139.contigs.RAST.CDS.253

19. L-ribulokinase (L-ribulose), EC 2.7.1.16
   ATP + L-Ribulose -> ADP + proton + L-Ribulose 5-phosphate  (cytosol)
   Genes: ERR2221139.contigs.RAST.CDS.253
   MetaNetX MNXR5448

20. Xylulokinase, EC 2.7.1.17
   ATP + D-xylulose -> ADP + proton + D-xylulose 5-phosphate(2-)  (cytosol)
   Genes: ERR2221139.contigs.RAST.CDS.3463
   KEGG R01639; MetaNetX MNXR105255